# Glycerolipid metabolism - Lysobacter firmicutimachus
KEGG pathway lfh00561
Organism: Lysobacter firmicutimachus (Prokaryotes > Bacteria > other Gammaproteobacteria > Lysobacter)
Genes are placed on KEGG's reference pathway by orthology. The organism may not use every step.
Only part of this genome's gene assignments is listed here.
Class: Metabolism > Lipid metabolism

[Reactions]
- sn-Glycerol 3-phosphate => 1-Acyl-sn-glycerol 3-phosphate. sn-Glycerol 3-phosphate + Acyl-CoA <=> 1-Acyl-sn-glycerol 3-phosphate + CoA (R00851, EC 2.3.1.15). Catalysed by glycerol-3-phosphate O-acyltransferase: plsB (ABU614_05460).
- Glycerol => sn-Glycerol 3-phosphate. ATP + Glycerol <=> ADP + sn-Glycerol 3-phosphate (R00847, EC 2.7.1.30). Catalysed by glycerol kinase: glpK (ABU614_02470).
- D-Glycerate => 3-Phospho-D-glycerate. ATP + D-Glycerate <=> ADP + 3-Phospho-D-glycerate (R01514, EC 2.7.1.31). Catalysed by D-glycerate 3-kinase: ABU614_23170.
